Organism: Sediminibacterium goheungense. Proteins placed by automatic annotation (unreviewed entries).

Sub-pathway: glycine from L-threonine
Step 2 of 2: glycine C-acetyltransferase (EC 2.3.1.29). Genes: kbl (BC659_1796, A0A4R6IV40)
  glycine + acetyl-CoA = (2S)-2-amino-3-oxobutanoate + CoA [RHEA:20736]

Pathway: L-threonine degradation via oxydo-reductase pathway (amino-acid degradation) in Sediminibacterium goheungense.
